Isopentenyl diphosphate biosynthesis via DXP pathway in Tangfeifania diversioriginum

Class: Isoprenoid biosynthesis. Proteins placed by automatic annotation (unreviewed entries).

Sub-pathway: isopentenyl diphosphate from 1-deoxy-D-xylulose 5-phosphate
Step 1 of 6: 1-deoxy-D-xylulose-5-phosphate reductoisomerase (EC 1.1.1.267). Genes: dxr (SAMN05444280_11115, A0A1M6GJC5)
  2-C-methyl-D-erythritol 4-phosphate + NADP(+) = 1-deoxy-D-xylulose 5-phosphate + NADPH + H(+) [RHEA:13717]
Step 2 of 6: 2-C-methyl-D-erythritol 4-phosphate cytidylyltransferase (EC 2.7.7.60). Genes: ispD (SAMN05444280_11353, A0A1M6HDS8)
  2-C-methyl-D-erythritol 4-phosphate + CTP + H(+) = 4-CDP-2-C-methyl-D-erythritol + diphosphate [RHEA:13429]
Step 3 of 6: 4-(cytidine 5'-diphospho)-2-C-methyl-D-erythritol kinase (EC 2.7.1.148). Genes: ispE (SAMN05444280_13226, A0A1M6ME66)
  4-CDP-2-C-methyl-D-erythritol + ATP = 4-CDP-2-C-methyl-D-erythritol 2-phosphate + ADP + H(+) [RHEA:18437]
Step 4 of 6: 2-C-methyl-D-erythritol 2,4-cyclodiphosphate synthase (EC 4.6.1.12). Genes: ispF (SAMN05444280_1475, A0A1M6NVH7)
  4-CDP-2-C-methyl-D-erythritol 2-phosphate = 2-C-methyl-D-erythritol 2,4-cyclic diphosphate + CMP [RHEA:23864]
Step 5 of 6: (E)-4-hydroxy-3-methylbut-2-enyl-diphosphate synthase (flavodoxin) (EC 1.17.7.3). Genes: ispG (SAMN05444280_11419, A0A1M6HN18)
  (2E)-4-hydroxy-3-methylbut-2-enyl diphosphate + oxidized [flavodoxin] + H2O + 2 H(+) = 2-C-methyl-D-erythritol 2,4-cyclic diphosphate + reduced [flavodoxin] [RHEA:43604]
Step 6 of 6: 4-hydroxy-3-methylbut-2-enyl diphosphate reductase (EC 1.17.7.4). Genes: ispH (SAMN05444280_12544, A0A1M6L2C0)
  dimethylallyl diphosphate + 2 oxidized [2Fe-2S]-[ferredoxin] + H2O = (2E)-4-hydroxy-3-methylbut-2-enyl diphosphate + 2 reduced [2Fe-2S]-[ferredoxin] + 2 H(+) [RHEA:24825]
  isopentenyl diphosphate + 2 oxidized [2Fe-2S]-[ferredoxin] + H2O = (2E)-4-hydroxy-3-methylbut-2-enyl diphosphate + 2 reduced [2Fe-2S]-[ferredoxin] + 2 H(+) [RHEA:24488]
